Phosphatidylserine biosynthesis in Myiagra hebetior

Class: Phospholipid metabolism. Proteins placed by automatic annotation (unreviewed entries).

Member: L-serine-phosphatidylethanolamine phosphatidyltransferase (EC 2.7.8.29). Genes: Ptdss1_1 (MYIHEB_R00699, A0A7K9IWF8)
  a 1,2-diacyl-sn-glycero-3-phosphoethanolamine + L-serine = a 1,2-diacyl-sn-glycero-3-phospho-L-serine + ethanolamine [RHEA:27606]
  1-octadecanoyl-2-(4Z,7Z,10Z,13Z,16Z,19Z-docosahexaenoyl)-sn-glycero-3-phosphoethanolamine + L-serine = 1-octadecanoyl-2-(4Z,7Z,10Z,13Z,16Z,19Z-docosahexaenoyl)-sn-glycero-3-phosphoserine + ethanolamine [RHEA:41492]
  1-hexadecanoyl-2-(4Z,7Z,10Z,13Z,16Z,19Z-docosahexaenoyl)-sn-glycero-3-phosphoethanolamine + L-serine = 1-hexadecanoyl-2-(4Z,7Z,10Z,13Z,16Z,19Z-docosahexaenoyl)-sn-glycero-3-phosphoserine + ethanolamine [RHEA:41488]
  1-hexadecanoyl-2-(9Z-octadecenoyl)-sn-glycero-3-phosphoethanolamine + L-serine = 1-hexadecanoyl-2-(9Z-octadecenoyl)-sn-glycero-3-phospho-L-serine + ethanolamine [RHEA:41484]
  1-(1Z-octadecenyl)-2-(5Z,8Z,11Z,14Z- eicosatetraenoyl)-sn-glycero-3-phosphoethanolamine + L-serine = 1-(1Z-octadecenyl)-2-(5Z,8Z,11Z,14Z-eicosatetraenoyl)-sn-glycero-3-phospho-L-serine + ethanolamine [RHEA:41604]
  1-(1Z-octadecenyl)-2-(4Z,7Z,10Z,13Z,16Z,19Z-docosahexaenoyl)-sn-glycero-3-phosphoethanolamine + L-serine = 1-(1Z-octadecenyl)-2-(4Z,7Z,10Z,13Z,16Z,19Z-docosahexaenoyl)-sn-glycero-3-phospho-L-serine + ethanolamine [RHEA:41496]
  1-octadecanoyl-2-(9Z-octadecenoyl)-sn-glycero-3-phosphoethanolamine + L-serine = 1-octadecanoyl-2-(9Z-octadecenoyl)-sn-glycero-3-phospho-L-serine + ethanolamine [RHEA:40795]
  1-octadecanoyl-2-(5Z,8Z,11Z,14Z)-eicosatetraenoyl-sn-glycero-3-phosphoethanolamine + L-serine = 1-octadecanoyl-2-(5Z,8Z,11Z,14Z)-eicosatetraenoyl-sn-glycero-3-phosphoserine + ethanolamine [RHEA:41500]
  1-(1Z-octadecenyl)-2-(9Z-octadecenoyl)-sn-glycero-3-phosphoethanolamine + L-serine = 1-(1Z-octadecenyl)-2-(9Z-octadecenoyl)-sn-glycero-3-phospho-L-serine + ethanolamine [RHEA:41600]
Member: L-serine-phosphatidylethanolamine phosphatidyltransferase (EC 2.7.8.29). Genes: Ptdss1_0 (MYIHEB_R11562, A0A7K9IH64)
  a 1,2-diacyl-sn-glycero-3-phosphoethanolamine + L-serine = a 1,2-diacyl-sn-glycero-3-phospho-L-serine + ethanolamine [RHEA:27606]
  a 1,2-diacyl-sn-glycero-3-phosphocholine + L-serine = a 1,2-diacyl-sn-glycero-3-phospho-L-serine + choline [RHEA:45088]
